DNA damage response > base excision repair (BER)
Beta vulgaris subsp. vulgaris, MapMan bin assignment (MapMan store resource 534)

Identifier: 14.5
Parent bin: DNA damage response
Child terms with annotated genes: DNA damage response > base excision repair (BER) > formamidopyrimidine-DNA glycosylase (FPG1) (1); DNA damage response > base excision repair (BER) > apurinic/apyrimidinic (AP) endonuclease activities (3); DNA damage response > base excision repair (BER) > bifunctional glycosylase-lyase and endonuclease (NTH) (1); DNA damage response > base excision repair (BER) > oxoguanine DNA glycosylase (OGG1) (1); DNA damage response > base excision repair (BER) > methyladenine-DNA glycosylase (MAG) (1); DNA damage response > base excision repair (BER) > DNA ligase (LIG1) (1); DNA damage response > base excision repair (BER) > DNA phosphatase (ZDP) (1); DNA damage response > base excision repair (BER) > DNA repair protein (XRCC1) (1); DNA damage response > base excision repair (BER) > flap structure-specific endonuclease (FEN1) (1); DNA damage response > base excision repair (BER) > uracil repair DNA glycosylase (UNG) (3)

DNA damage response > base excision repair (BER) > formamidopyrimidine-DNA glycosylase (FPG1) (1):
bv9_219360_ignx

DNA damage response > base excision repair (BER) > apurinic/apyrimidinic (AP) endonuclease activities (3):
bv3_062210_hmux, bv6_130610_wodd, bv7_176820_ansa

DNA damage response > base excision repair (BER) > bifunctional glycosylase-lyase and endonuclease (NTH) (1):
- bv3_056910_oacn

DNA damage response > base excision repair (BER) > oxoguanine DNA glycosylase (OGG1) (1):
bv1_000040_cpku

DNA damage response > base excision repair (BER) > methyladenine-DNA glycosylase (MAG) (1):
- bv3_059950_rqwu

DNA damage response > base excision repair (BER) > DNA ligase (LIG1) (1):
- bv9_205840_xrft

DNA damage response > base excision repair (BER) > DNA phosphatase (ZDP) (1):
bv4_085670_zrtu

DNA damage response > base excision repair (BER) > DNA repair protein (XRCC1) (1):
- bv9_220520_simc

DNA damage response > base excision repair (BER) > flap structure-specific endonuclease (FEN1) (1):
- bv6_132480_qdnd

DNA damage response > base excision repair (BER) > uracil repair DNA glycosylase (UNG) (3):
bv3_058430_dusj, bv9_203530_ndnt, bv_037220_ioys
